Glutathione biosynthesis in Nitratireductor pacificus pht-3B

Class: Sulfur metabolism. Proteins placed by automatic annotation (unreviewed entries).

Sub-pathway: glutathione from L-cysteine and L-glutamate
Step 2 of 2: glutathione synthase (EC 6.3.2.3). Genes: gshB (NA2_20714, K2MIC0)
  gamma-L-glutamyl-L-cysteine + glycine + ATP = glutathione + ADP + phosphate + H(+) [RHEA:13557]
